Pyridoxine 5'-phosphate biosynthesis in Jiangella mangrovi

Class: Cofactor biosynthesis. Proteins placed by automatic annotation (unreviewed entries).

Sub-pathway: pyridoxine 5'-phosphate from D-erythrose 4-phosphate
Step 3 of 5: phosphoserine transaminase (EC 2.6.1.52). Genes: serC (HD601_001083, A0A7W9LJX6)
  O-phospho-L-serine + 2-oxoglutarate = 3-phosphooxypyruvate + L-glutamate [RHEA:14329]
  4-(phosphooxy)-L-threonine + 2-oxoglutarate = (R)-3-hydroxy-2-oxo-4-phosphooxybutanoate + L-glutamate [RHEA:16573]
